A KEGG organism pathway
Organism: Bradyrhizobium lupini (Prokaryotes > Bacteria > Alphaproteobacteria > Bradyrhizobium)
Projected from a reference pathway through KEGG orthologs, so not all of it need apply to this organism.
Only part of this genome's gene assignments is listed here.

Reactions
- Perillyl aldehyde => Perillic acid. Perillyl aldehyde + H2O + NAD+ <=> Perillic acid + NADH + H+ (R06366, EC 1.2.1.3). Catalysed by aldehyde dehydrogenase (NAD+): AB3L03_22045.

This pathway is Limonene and pinene degradation - Bradyrhizobium lupini.
KEGG pathway blup00903
Class: Metabolism > Metabolism of terpenoids and polyketides
